LPS lipid A biosynthesis in Streptomyces armeniacus

Class: Bacterial outer membrane biogenesis. Proteins placed by automatic annotation (unreviewed entries).

Member: UDP-N-acetylglucosamine diphosphorylase (EC 2.7.7.23); glucosamine-1-phosphate N-acetyltransferase (EC 2.3.1.157). Genes: glmU (DVA86_31965, A0A345XXZ1)
  N-acetyl-alpha-D-glucosamine 1-phosphate + UTP + H(+) = UDP-N-acetyl-alpha-D-glucosamine + diphosphate [RHEA:13509]
  alpha-D-glucosamine 1-phosphate + acetyl-CoA = N-acetyl-alpha-D-glucosamine 1-phosphate + CoA + H(+) [RHEA:13725]
